Citrate cycle (TCA cycle) - Gordonia pseudamarae
KEGG pathway gpd00020
Organism: Gordonia pseudamarae (Prokaryotes > Bacteria > Actinomycetota > Gordonia)
Genes are placed on KEGG's reference pathway by orthology. The organism may not use every step.
Class: Metabolism > Carbohydrate metabolism

The citrate cycle (TCA cycle, Krebs cycle) is an important aerobic pathway for the final steps of the oxidation of carbohydrates and fatty acids. The cycle starts with acetyl-CoA, the activated form of acetate, derived from glycolysis and pyruvate oxidation for carbohydrates and from beta oxidation of fatty acids. The two-carbon acetyl group in acetyl-CoA is transferred to the four-carbon compound of oxaloacetate to form the six-carbon compound of citrate. In a series of reactions two carbons in citrate are oxidized to CO2 and the reaction pathway supplies NADH for use in the oxidative phosphorylation and other metabolic processes. The pathway also supplies important precursor metabolites including 2-oxoglutarate. At the end of the cycle the remaining four-carbon part is transformed back to oxaloacetate. According to the genome sequence data, many organisms seem to lack genes for the full cycle, but contain genes for specific segments.

[Citrate cycle (TCA cycle, Krebs cycle) (module M00009, complete in this genome)]
1. Acetyl-CoA + Oxaloacetate <=> Citrate. Citrate + CoA <=> Acetyl-CoA + H2O + Oxaloacetate (R00351, EC 2.3.3.1, 2.3.3.5). Catalysed by citrate synthase: GII33_04830, GII33_04835, GII33_05250, GII33_05280; 2-methylcitrate synthase: GII33_07505.
2. Citrate <=> Isocitrate. Citrate <=> cis-Aconitate + H2O (R01325, EC 4.2.1.3). Catalysed by aconitate hydratase A / 2-methylisocitrate dehydratase: acnA (GII33_11460). Then: Isocitrate <=> cis-Aconitate + H2O (R01900, EC 4.2.1.3). Catalysed by aconitate hydratase A / 2-methylisocitrate dehydratase: acnA. Alternatively: Citrate <=> Isocitrate (R01324, EC 4.2.1.3). Catalysed by aconitate hydratase A / 2-methylisocitrate dehydratase: acnA.
3. Isocitrate => 2-Oxoglutarate. Isocitrate + NADP+ <=> Oxalosuccinate + NADPH + H+ (R01899, EC 1.1.1.42). Catalysed by isocitrate dehydrogenase: GII33_10760. Then: Oxalosuccinate <=> 2-Oxoglutarate + CO2 (R00268, EC 1.1.1.42). Catalysed by isocitrate dehydrogenase: GII33_10760. Alternatively: Isocitrate + NADP+ <=> 2-Oxoglutarate + CO2 + NADPH + H+ (R00267, EC 1.1.1.42). Catalysed by isocitrate dehydrogenase: GII33_10760.
4. 2-Oxoglutarate + Enzyme N6-(lipoyl)lysine => [Dihydrolipoyllysine-residue succinyltransferase] S-succinyldihydrolipoyllysine. 2-Oxoglutarate + Thiamin diphosphate <=> 3-Carboxy-1-hydroxypropyl-ThPP + CO2 (R00621, EC 1.2.4.2). Catalysed by multifunctional 2-oxoglutarate metabolism enzyme: GII33_07840. Then: 3-Carboxy-1-hydroxypropyl-ThPP + Enzyme N6-(lipoyl)lysine <=> [Dihydrolipoyllysine-residue succinyltransferase] S-succinyldihydrolipoyllysine + Thiamin diphosphate (R03316, EC 1.2.4.2). Catalysed by multifunctional 2-oxoglutarate metabolism enzyme: GII33_07840. Alternatively: 2-Oxoglutarate + Enzyme N6-(lipoyl)lysine <=> [Dihydrolipoyllysine-residue succinyltransferase] S-succinyldihydrolipoyllysine + CO2 (R01700, EC 1.2.4.2). Catalysed by multifunctional 2-oxoglutarate metabolism enzyme: GII33_07840.
5. [Dihydrolipoyllysine-residue succinyltransferase] S-succinyldihydrolipoyllysine <=> Succinyl-CoA + Enzyme N6-(dihydrolipoyl)lysine. Succinyl-CoA + Enzyme N6-(dihydrolipoyl)lysine <=> CoA + [Dihydrolipoyllysine-residue succinyltransferase] S-succinyldihydrolipoyllysine (R02570, EC 2.3.1.61). Catalysed by multifunctional 2-oxoglutarate metabolism enzyme: GII33_07840.
6. Enzyme N6-(dihydrolipoyl)lysine <=> Enzyme N6-(lipoyl)lysine. Enzyme N6-(dihydrolipoyl)lysine + NAD+ <=> Enzyme N6-(lipoyl)lysine + NADH + H+ (R07618, EC 1.8.1.4). Catalysed by dihydrolipoyl dehydrogenase: lpdA (GII33_01665).
7. Succinyl-CoA <=> Succinate. ATP + Succinate + CoA <=> ADP + Orthophosphate + Succinyl-CoA (R00405, EC 6.2.1.5). Catalysed by succinyl-CoA synthetase alpha subunit: sucD (GII33_05525); succinyl-CoA synthetase beta subunit: sucC (GII33_05520). Alternatively: Succinyl-CoA + Acetate <=> Acetyl-CoA + Succinate (R10343, EC 2.8.3.18). Catalysed by succinyl-CoA:acetate CoA-transferase: GII33_10670.
8. Succinate <=> Fumarate. Quinone + Succinate <=> Hydroquinone + Fumarate (R02164, EC 1.3.5.1). Catalysed by succinate dehydrogenase flavoprotein subunit: GII33_07215; succinate dehydrogenase iron-sulfur subunit: sdhB (GII33_07210); succinate dehydrogenase cytochrome b subunit: sdhC (GII33_07225); succinate dehydrogenase membrane anchor subunit: GII33_07220.
9. Fumarate <=> (S)-Malate. (S)-Malate <=> Fumarate + H2O (R01082, EC 4.2.1.2). Catalysed by fumarate hydratase, class I: GII33_06640; fumarate hydratase, class II: GII33_06625.
10. (S)-Malate => Oxaloacetate. (S)-Malate + Quinone <=> Oxaloacetate + Hydroquinone (R00361, EC 1.1.5.4). Catalysed by malate dehydrogenase (quinone): mqo (GII33_09440).

[Pyruvate oxidation, pyruvate => acetyl-CoA (module M00307, complete in this genome)]
1. Pyruvate + Thiamin diphosphate => 2-(alpha-Hydroxyethyl)thiamine diphosphate. Pyruvate + Thiamin diphosphate <=> 2-(alpha-Hydroxyethyl)thiamine diphosphate + CO2 (R00014, EC 1.2.4.1). Catalysed by pyruvate dehydrogenase E1 component: aceE (GII33_14025).
2. 2-(alpha-Hydroxyethyl)thiamine diphosphate + Enzyme N6-(lipoyl)lysine <=> [Dihydrolipoyllysine-residue acetyltransferase] S-acetyldihydrolipoyllysine + Thiamin diphosphate (R03270, EC 1.2.4.1). Catalysed by pyruvate dehydrogenase E1 component: aceE.
3. [Dihydrolipoyllysine-residue acetyltransferase] S-acetyldihydrolipoyllysine <=> Acetyl-CoA + Enzyme N6-(dihydrolipoyl)lysine. Acetyl-CoA + Enzyme N6-(dihydrolipoyl)lysine <=> CoA + [Dihydrolipoyllysine-residue acetyltransferase] S-acetyldihydrolipoyllysine (R02569, EC 2.3.1.12). Catalysed by pyruvate dehydrogenase E2 component (dihydrolipoyllysine-residue acetyltransferase): sucB (GII33_13665).
* Alternative to steps 1-3: Pyruvate => Acetyl-CoA. Pyruvate + CoA + NAD+ <=> Acetyl-CoA + CO2 + NADH + H+ (R00209, EC 1.2.1.104). Catalysed by pyruvate dehydrogenase E1 component: aceE; dihydrolipoyl dehydrogenase: lpdA; pyruvate dehydrogenase E2 component (dihydrolipoyllysine-residue acetyltransferase): sucB.
4. Enzyme N6-(dihydrolipoyl)lysine <=> Enzyme N6-(lipoyl)lysine. Reaction R07618 (lpdA), as in step 6 of module M00009.

[Further reactions]
* Oxaloacetate => Phosphoenolpyruvate. GTP + Oxaloacetate <=> GDP + Phosphoenolpyruvate + CO2 (R00431, EC 4.1.1.32). Catalysed by phosphoenolpyruvate carboxykinase (GTP): GII33_01590.
* Oxaloacetate => Phosphoenolpyruvate. ITP + Oxaloacetate <=> IDP + Phosphoenolpyruvate + CO2 (R00726, EC 4.1.1.32). Catalysed by phosphoenolpyruvate carboxykinase (GTP): GII33_01590.
* Pyruvate => Oxaloacetate. ATP + Pyruvate + HCO3- <=> ADP + Orthophosphate + Oxaloacetate (R00344, EC 6.4.1.1). Catalysed by pyruvate carboxylase: GII33_07510.

[Compounds on the reference map, across all species]
Pyruvate; Acetyl-CoA; 2-Oxoglutarate; Oxaloacetate; Succinate; Thiamin diphosphate; Phosphoenolpyruvate; Succinyl-CoA; Fumarate; (S)-Malate; Citrate; Isocitrate; cis-Aconitate; 2-(alpha-Hydroxyethyl)thiamine diphosphate; Oxalosuccinate; 3-Carboxy-1-hydroxypropyl-ThPP; Enzyme N6-(lipoyl)lysine; Enzyme N6-(dihydrolipoyl)lysine; [Dihydrolipoyllysine-residue succinyltransferase] S-succinyldihydrolipoyllysine; [Dihydrolipoyllysine-residue acetyltransferase] S-acetyldihydrolipoyllysine

[Modules complete in this genome]
* Citrate cycle, first carbon oxidation, oxaloacetate => 2-oxoglutarate (M00010)
* Citrate cycle, second carbon oxidation, 2-oxoglutarate => oxaloacetate (M00011)
* Gluconeogenesis, oxaloacetate => fructose-6P (M00003)
* Citrate cycle (TCA cycle, Krebs cycle) (M00009)
* Pyruvate oxidation, pyruvate => acetyl-CoA (M00307)
* Methylcitrate cycle (M00982)

[Related pathways]
* Glycolysis / Gluconeogenesis; Ascorbate and aldarate metabolism; Fatty acid biosynthesis; Fatty acid degradation; Oxidative phosphorylation; Arginine biosynthesis; Alanine, aspartate and glutamate metabolism; Valine, leucine and isoleucine degradation; Tyrosine metabolism; D-Amino acid metabolism; Glyoxylate and dicarboxylate metabolism
